Organism: Pedobacter cryoconitis. Proteins placed by automatic annotation (unreviewed entries).

Sub-pathway: (R,R)-butane-2,3-diol from pyruvate
Step 2 of 3: acetolactate decarboxylase (EC 4.1.1.5). Genes: AY601_3010 (A0A127VEX5)
  (2S)-2-acetolactate + H(+) = (R)-acetoin + CO2 [RHEA:21580]

Pathway: (R,R)-butane-2,3-diol biosynthesis (polyol metabolism) in Pedobacter cryoconitis.
